Organism: Gallus gallus

Inferred computationally, by protein orthology, from the curated human pathway; names of forms and residue numbers follow that pathway's proteins.

Steps:

1. TNF-α:TNFR1:NSMAF:GNB2L1 associates with SMPD2,3
Inputs: SMPD2,3 + TNF-α:TNFR1:NSMAF:RACK1
Outputs: TNF-alpha:TNFR1:NSMAF:GNB2L1:SMPD2,3
Compartment: plasma membrane
Where:
  SMPD2,3 = any of SMPD2, SMPD3
  TNF-α:TNFR1:NSMAF:RACK1 = complex of TNF-α:TNFR1:NSMAF, RACK1
  TNF-α:TNFR1:NSMAF = complex of Ghost homologue of TNF-α trimer:TNFR1 trimer, NSMAF
  TNF-alpha:TNFR1:NSMAF:GNB2L1:SMPD2,3 = complex of SMPD2,3, TNF-α:TNFR1:NSMAF:RACK1
PMID: 20080539, 12391233

Participating genes (4): NSMAF, RACK1, SMPD2, SMPD3

Pathway: TNFR1-mediated ceramide production
Reactome R-GGA-5626978; GO: positive regulation of ceramide biosynthetic process (GO:2000304)

Part of: TNF signaling

PMID: 11435466, 9620659, 9463, 8663014, 8808629, 8657285, 9488730